BCS1L
Organism: Homo sapiens
Evidence: text mining, prediction, high-throughput screens or automatic expansion of pathway diagrams; not curated as such by hand
Identifier: Q9Y276
Protein name: Mitochondrial chaperone BCS1

Text-mined or predicted regulation:
Transcription factors without a cited paper, each regulates transcription of BCS1L: E2F4 [ARACNe-GTEx, PAZAR, DoRothEA confidence D]; EGR1, ETS1 [PAZAR, DoRothEA confidence D]; TCF4 [ENCODE-proximal]